# Nucleotide excision repair - Paraoerskovia sediminicola
KEGG pathway psek03420
Organism: Paraoerskovia sediminicola (Prokaryotes > Bacteria > Actinomycetota > Paraoerskovia)
The steps and any description are KEGG's general ones. This genome's genes are matched to them by orthology.
Class: Genetic Information Processing > Replication and repair

[Genes]
- mfd (GCM125_20480): transcription-repair-coupling factor [K03723; EC 5.6.2.4]
- uvrA_2 (GCM125_28590): UvrABC system protein A [K03701]
- uvrB (GCM125_28540): UvrABC system protein B [K03702]
- uvrC (GCM125_28660): UvrABC system protein C [K03703]
- GCM125_03180: DNA helicase [K03657; EC 5.6.2.4]
- GCM125_03220: hypothetical protein [K03657; EC 5.6.2.4]
- GCM125_03770: DNA helicase [K03657; EC 5.6.2.4]
- polA (GCM125_28450): DNA polymerase [K02335; EC 2.7.7.7]
- ligA1 (GCM125_23100): DNA ligase 1 [K01972; EC 6.5.1.2]
- GCM125_19590: helicase [K10843; EC 5.6.2.4]
